Organism: Lotus japonicus
Source: MapMan bin assignment (MapMan store resource 543)

Genes assigned to this bin (1):
- lotjagi6g1v0230500

MapMan bin: Protein biosynthesis > organelle machinery > mitochondrial ribosome biogenesis > small ribosomal subunit proteome > component bS16m
Identifier: 17.6.1.3.15
Parent bin: Protein biosynthesis > organelle machinery > mitochondrial ribosome biogenesis > small ribosomal subunit proteome
